Target: WDR24
Organism: Homo sapiens
Evidence: text mining, prediction, high-throughput screens or automatic expansion of pathway diagrams; not curated as such by hand
Identifier: Q96S15
Protein name: GATOR2 complex protein WDR24

Text-mined or predicted regulation:
- Transcription factors without a cited paper, each regulates transcription of WDR24: CTCF, EGR1, STAT1 [PAZAR, DoRothEA confidence D]; E2F4 [ARACNe-GTEx, PAZAR, DoRothEA confidence D]; ELF1, GABPA [ENCODE-proximal]; POU2F1 [ReMap, DoRothEA confidence D]; VDR [JASPAR, PAZAR, DoRothEA confidence C]